Organism: Camelus ferus. Proteins placed by automatic annotation (unreviewed entries).

Sub-pathway: glutathione from L-cysteine and L-glutamate
Step 1 of 2: glutamate--cysteine ligase (EC 6.3.2.2). Genes: GCLC (A0A8B8RPB1)
  L-cysteine + L-glutamate + ATP = gamma-L-glutamyl-L-cysteine + ADP + phosphate + H(+) [RHEA:13285]
Step 2 of 2: glutathione synthase (EC 6.3.2.3). Genes: GSS (A0A8B6YIX3)
  gamma-L-glutamyl-L-cysteine + glycine + ATP = glutathione + ADP + phosphate + H(+) [RHEA:13557]

Not placed at a step:
Other members. Genes: GCLM (A0A8B8TLA1)

Pathway: glutathione biosynthesis (sulfur metabolism) in Camelus ferus.
